Cell cycle organisation > organellar DNA replication > DNA recombination
Sequoiadendron giganteum, MapMan bin assignment (PLAZA 5.0)

Identifier: 13.5.7
Parent bin: Cell cycle organisation > organellar DNA replication
Child terms with annotated genes: Cell cycle organisation > organellar DNA replication > DNA recombination > recombination mediator (Whirly) (5); Cell cycle organisation > organellar DNA replication > DNA recombination > recombination mediator (RAD52) (3)

Cell cycle organisation > organellar DNA replication > DNA recombination > recombination mediator (Whirly) (5):
SEGI_11117, SEGI_31475, SEGI_03465, SEGI_34690, SEGI_30330

Cell cycle organisation > organellar DNA replication > DNA recombination > recombination mediator (RAD52) (3):
SEGI_07111, SEGI_35848, SEGI_41282
